A KEGG organism pathway
Organism: Burkholderia dolosa (Prokaryotes > Bacteria > Betaproteobacteria > Burkholderia)
Genes are placed on KEGG's reference pathway by orthology. The organism may not use every step.

## Reactions
3-Oxo-OPC8-CoA => OPC6-CoA. OPC6-CoA + Acetyl-CoA <=> CoA + 3-Oxo-OPC8-CoA (R07891, EC 2.3.1.16). Catalysed by acetyl-CoA acyltransferase: AK34_1220, AK34_370.
3-Oxo-OPC6-CoA => OPC4-CoA. OPC4-CoA + Acetyl-CoA <=> CoA + 3-Oxo-OPC6-CoA (R07895, EC 2.3.1.16). Catalysed by acetyl-CoA acyltransferase: AK34_1220, AK34_370.
3-Oxo-OPC4-CoA => (+)-7-Isojasmonic acid CoA. (+)-7-Isojasmonic acid CoA + Acetyl-CoA <=> CoA + 3-Oxo-OPC4-CoA (R07899, EC 2.3.1.16). Catalysed by acetyl-CoA acyltransferase: AK34_1220, AK34_370.

This pathway is alpha-Linolenic acid metabolism - Burkholderia dolosa.
KEGG pathway bdl00592
Class: Metabolism > Lipid metabolism
